UDP-N-acetyl-alpha-D-glucosamine biosynthesis in Tanticharoenia sakaeratensis NBRC 103193

Class: Nucleotide-sugar biosynthesis. Proteins placed by automatic annotation (unreviewed entries).

Sub-pathway: UDP-N-acetyl-alpha-D-glucosamine from N-acetyl-alpha-D-glucosamine 1-phosphate
Step 1 of 1: UDP-N-acetylglucosamine diphosphorylase (EC 2.7.7.23); glucosamine-1-phosphate N-acetyltransferase (EC 2.3.1.157). Genes: glmU (Tasa_034_010, A0A0D6MNA8)
  N-acetyl-alpha-D-glucosamine 1-phosphate + UTP + H(+) = UDP-N-acetyl-alpha-D-glucosamine + diphosphate [RHEA:13509]
  alpha-D-glucosamine 1-phosphate + acetyl-CoA = N-acetyl-alpha-D-glucosamine 1-phosphate + CoA + H(+) [RHEA:13725]
